Secondary Metabolites: Isoprenoid Biosynthesis (Nonmevalonate Pathway) (SMP0443211)

Organism: Escherichia coli (strain SMS-3-5 / SECEC)
Category: Metabolite Pathway / Metabolic
Propagated by homology from SMP0000991

Summary:
The biosynthesis of isoprenoids starts with a D-glyceraldehyde 3-phosphate interacting with a hydrogen ion through a 1-deoxyxylulose-5-phosphate synthase resulting in a carbon dioxide and 1-Deoxy-D-xylulose. The latter compound then interacts with a hydrogen ion through a NADPH driven 1-deoxy-D-xylulose 5-phosphate reductoisomerase resulting in a NADP and a 2-C-methyl-D-erythritol 4-phosphate. The latter compound then interacts with a cytidine triphosphate and a hydrogen ion through a 4-diphosphocytidyl-2C-methyl-D-erythritol synthase resulting in a pyrophosphate and a 4-(cytidine 5'-diphospho)-2-C-methyl-D-erythritol. The latter compound is then phosphorylated through an ATP driven 4-diphosphocytidyl-2-C-methylerythritol kinase resulting in a release of an ADP, a hydrogen ion and a 2-phospho-4-(cytidine 5'-diphospho)-2-C-methyl-D-erythritol. The latter compound then interacts with a 2C-methyl-D-erythritol 2,4-cyclodiphosphate synthase resulting in the release of a 2-C-methyl-D-erythritol-2,4-cyclodiphosphate resulting in the release of a cytidine monophosphate and 2-C-methyl-D-erythritol-2,4-cyclodiphosphate. The latter compound then interacts with a reduced flavodoxin through a 1-hydroxy-2-methyl-2-(E)-butenyl 4-diphosphate synthase resulting in the release of a water molecule, a hydrogen ion, an oxidized flavodoxin and a 1-hydroxy-2-methyl-2-(E)-butenyl 4-diphosphate. The compound 1-hydroxy-2-methyl-2-(E)-butenyl 4-diphosphate can interact with an NADPH,a hydrogen ion through a 1-hydroxy-2-methyl-2-(E)-butenyl 4-diphosphate reductase resulting in a NADP, a water molecule and either a Dimethylallylpyrophosphate or a Isopentenyl pyrophosphate. These two last compounds can be are isomers that can be produced through a isopentenyl diphosphate isomerase. Dimethylallylpyrophosphate interacts with the isopentenyl pyrophosphate through a geranyl diphosphate synthase / farnesyl diphosphate synthase resulting in a pyrophosphate and a geranyl--PP. The latter compound interacts with a Isopentenyl pyrophosphate through a geranyl diphosphate synthase / farnesyl diphosphate synthase resulting in the release of a pyrophosphate and a farnesyl pyrophosphate. The latter compound interacts with isopentenyl pyrophosphate either through a undecaprenyl diphosphate synthase resulting in a release of a pyrophosphate and a di-trans,octa-cis-undecaprenyl diphosphate or through a octaprenyl diphosphate synthase resulting in a pyrophosphate and an octaprenyl diphosphate

Proteins:
Transketolase; 2-C-methyl-D-erythritol 4-phosphate cytidylyltransferase; Homoserine kinase; 2-C-methyl-D-erythritol 2,4-cyclodiphosphate synthase; Glutamyl-tRNA reductase; Isopentenyl-diphosphate Delta-isomerase; Pyruvate dehydrogenase

Genes in the diagram:
tktA, der, ispD, thrB, ispF, rpoD, hemA, idi

Compounds and other labels in the diagram:
1-Deoxy-D-xylulose 5-phosphate; 1-hydroxy-2-methyl-2-(E)-butenyl 4-diphosphate;  2-C-Methyl-D-erythritol-2,4-cyclodiphosphate; 2-C-methyl-D-erythritol 2,4-cyclodiphosphate synthase; 2-C-methyl-D-erythritol 4-phosphate; 2-C-methyl-D-erythritol 4-phosphate cytidylyltransferase; 2-phospho-4-(cytidine 5'-diphospho)-2-C-methyl-D-erythritol; 4-(cytidine 5'-diphospho)-2-C-methyl-D-erythritol; 4Fe-4S; Adenosine diphosphate; Adenosine triphosphate; an oxidized flavodoxin; a reduced flavodoxin; Carbon dioxide; Cobalt; Cytidine monophosphate; Cytidine triphosphate; D-Glyceraldehyde 3-phosphate; Dimethylallylpyrophosphate; FAD; Hydrogen Ion; Isopentenyl pyrophosphate; Magnesium; Manganese; NADH; NADP; NADPH; Phosphate; Pyrophosphate; RNA polymerase sigma factor RpoD; Water; Zinc (II) ion